Protoheme biosynthesis in Aristophania vespae

Class: Porphyrin-containing compound metabolism. Proteins placed by automatic annotation (unreviewed entries).

Sub-pathway: protoheme from protoporphyrin-IX
Step 1 of 1: protoporphyrin ferrochelatase (EC 4.98.1.1); coproporphyrin ferrochelatase (EC 4.99.1.9). Genes: hemH (GT348_06985, A0A6P1NMD4)
  heme b + 2 H(+) = protoporphyrin IX + Fe(2+) [RHEA:22584]
  Fe-coproporphyrin III + 2 H(+) = coproporphyrin III + Fe(2+) [RHEA:49572]
